Organism: Oryza sativa ssp. indica
Source: MapMan bin assignment (PLAZA 5.0)

Genes assigned to this bin (7):
OsR498G0714918300.01, OsR498G0917701800.01, OsR498G0612271500.01, OsR498G0916941200.01, OsR498G0509736600.01, OsR498G0917703600.01, OsR498G1120635000.01

MapMan bin: Solute transport > carrier-mediated transport > CPA superfamily > CPA-1 family > proton:cation antiporter (NHX)
Identifier: 24.2.8.1.1
Parent bin: Solute transport > carrier-mediated transport > CPA superfamily > CPA-1 family
